Creatine biosynthesis in Myotis myotis

Class: Amine and polyamine biosynthesis. Proteins placed by automatic annotation (unreviewed entries).

Sub-pathway: creatine from L-arginine and glycine
Step 1 of 2: glycine amidinotransferase (EC 2.1.4.1). Genes: mMyoMyo1_005526 (A0A7J8AKN2)
  L-arginine + glycine = guanidinoacetate + L-ornithine [RHEA:13201]
  4-aminobutanoate + L-arginine = 4-guanidinobutanoate + L-ornithine [RHEA:75939]
  taurine + L-arginine = taurocyamine + L-ornithine [RHEA:75947]
  beta-alanine + L-arginine = 3-guanidinopropanoate + L-ornithine [RHEA:75943]
Step 2 of 2: guanidinoacetate N-methyltransferase (EC 2.1.1.2). Genes: mMyoMyo1_005486 (A0A7J7XGU1)
  guanidinoacetate + S-adenosyl-L-methionine = creatine + S-adenosyl-L-homocysteine + H(+) [RHEA:10656]

Not placed at a step:
Other members. Genes: mMyoMyo1_005486 (A0A7J7XFW0)
